Organism: Marchantia polymorpha
Source: MapMan bin assignment (PLAZA 5.0)

Genes assigned to this bin (1):
- Mapoly0029s0020

MapMan bin: Amino acid metabolism > biosynthesis > aspartate family > aspartate-derived amino acids > methionine > salvage pathway > methylthioribose-1-phosphate isomerase (MTI)
Identifier: 4.1.2.2.6.4.3
Parent bin: Amino acid metabolism > biosynthesis > aspartate family > aspartate-derived amino acids > methionine > salvage pathway
